A KEGG organism pathway
Organism: Acinetobacter chenhuanii (Prokaryotes > Bacteria > other Gammaproteobacteria > Acinetobacter)
Derived from the reference map by orthology, which does not show that the pathway is active here.
Only part of this genome's gene assignments is listed here.

## Reactions
  D-Glucose 1-phosphate => UDP-glucose. UTP + D-Glucose 1-phosphate <=> Diphosphate + UDP-glucose (R00289, EC 2.7.7.9). Catalysed by UTP--glucose-1-phosphate uridylyltransferase: galU (ABLB96_03045).
  D-Glucose 6-phosphate <=> D-Fructose 6-phosphate (R00771, EC 5.3.1.9). Catalysed by glucose-6-phosphate isomerase: pgi (ABLB96_03055).
  alpha,alpha'-Trehalose 6-phosphate => alpha,alpha-Trehalose. alpha,alpha'-Trehalose 6-phosphate + H2O <=> alpha,alpha-Trehalose + Orthophosphate (R02778, EC 3.1.3.12). Catalysed by trehalose 6-phosphate phosphatase: otsB (ABLB96_06565).

This pathway is Starch and sucrose metabolism - Acinetobacter chenhuanii.
KEGG pathway achu00500
Class: Metabolism > Carbohydrate metabolism
